Organism: Lotus japonicus
Source: MapMan bin assignment (PLAZA 5.0)

Genes assigned to this bin (1):
- Lj1g0014460

MapMan bin: RNA biosynthesis > RNA polymerase II-dependent transcription > transcription co-activation > MEDIATOR complex > other components > component MED26
Identifier: 15.3.4.4.5.2
Parent bin: RNA biosynthesis > RNA polymerase II-dependent transcription > transcription co-activation > MEDIATOR complex > other components
